Ubiquinone biosynthesis in Pelagerythrobacter marensis

Class: Cofactor biosynthesis. Proteins placed by automatic annotation (unreviewed entries).

Member: 4-hydroxybenzoate polyprenyltransferase (EC 2.5.1.39). Genes: ubiA (AM2010_608, A0A0G3X8L1)
  all-trans-octaprenyl diphosphate + 4-hydroxybenzoate = 4-hydroxy-3-(all-trans-octaprenyl)benzoate + diphosphate [RHEA:27782]
Member: 2-methoxy-6-polyprenyl-1,4-benzoquinol methylase (EC 2.1.1.201); demethylmenaquinone methyltransferase (EC 2.1.1.163). Genes: ubiE (AM2010_2699, A0A0G3XDS5)
  a 2-methoxy-6-(all-trans-polyprenyl)benzene-1,4-diol + S-adenosyl-L-methionine = a 5-methoxy-2-methyl-3-(all-trans-polyprenyl)benzene-1,4-diol + S-adenosyl-L-homocysteine + H(+) [RHEA:28286]
  a 2-demethylmenaquinol + S-adenosyl-L-methionine = a menaquinol + S-adenosyl-L-homocysteine + H(+) [RHEA:42640]
Member: 3-demethylubiquinol 3-O-methyltransferase (EC 2.1.1.64); 2-polyprenyl-6-hydroxyphenol methylase (EC 2.1.1.222). Genes: ubiG (AM2010_1963, A0A0G3X929)
  a 3-demethylubiquinol + S-adenosyl-L-methionine = a ubiquinol + S-adenosyl-L-homocysteine + H(+) [RHEA:44380]
  a 3-(all-trans-polyprenyl)benzene-1,2-diol + S-adenosyl-L-methionine = a 2-methoxy-6-(all-trans-polyprenyl)phenol + S-adenosyl-L-homocysteine + H(+) [RHEA:31411]
Member: 3-demethoxyubiquinol 3-hydroxylase (EC 1.14.99.60). Genes: coq7 (AM2010_2197, A0A0G3XC97)
  a 5-methoxy-2-methyl-3-(all-trans-polyprenyl)benzene-1,4-diol + AH2 + O2 = a 3-demethylubiquinol + A + H2O [RHEA:50908]
Other members. Genes: AM2010_1799 (A0A0G3X9I0), AM2010_2698 (A0A0G3XEF7)
